L-threonine degradation via propanoate pathway in Wansuia hejianensis

Class: Amino-acid degradation. Proteins placed by automatic annotation (unreviewed entries).

Sub-pathway: propanoate from L-threonine
Step 1 of 4: threonine ammonia-lyase (EC 4.3.1.19). Genes: H9Q79_02515 (A0A7G9GEF4)
  L-threonine = 2-oxobutanoate + NH4(+) [RHEA:22108]
